One subsystem of EMBL GEMs Rickettsia canadensis str McKiel, a genome-scale metabolic model of Rickettsia canadensis str McKiel: 3 reactions.
The model file names no subsystems; reactions are grouped by the subsystem or pathway that their identifiers have in BiGG, VMH, KEGG or MetaCyc, so a group may be only a fragment of its pathway.

- H+ [extracellular space] + Ribitol [extracellular space] => H+ [cytosol] + Ribitol [cytosol]. Ribitol transport in via proton symporter, no gene assigned.
- Nicotinamide adenine dinucleotide + Ribitol <=> H+ + Nicotinamide adenine dinucleotide - reduced + D-Ribulose in the cytosol. Ribitol dehydrogenase (EC 1.1.1.56), no gene assigned.
- ATP + D-Ribulose => ADP + H+ + D-Ribulose 5-phosphate in the cytosol. RBK Dr (EC 2.7.1.16, 2.7.1.47), no gene assigned.

Subsystem: Pentose and glucuronate interconversions